Organism: Arabidopsis thaliana
Source: MapMan bin assignment (MapMan store resource 532)

Genes assigned to this bin (1):
- FLN2 (fructokinase-like protein)

MapMan bin: RNA biosynthesis > organelle machinery > RNA polymerase activities > plastid-encoded RNA polymerase (PEP) complex > essential co-factor components > component FLN2
Identifier: 15.6.1.2.2.13
Parent bin: RNA biosynthesis > organelle machinery > RNA polymerase activities > plastid-encoded RNA polymerase (PEP) complex > essential co-factor components
